Monobactam biosynthesis - Sporomusa termitida
KEGG pathway sted00261
Organism: Sporomusa termitida (Prokaryotes > Bacteria > other Bacillota > Sporomusa)
Projected from a reference pathway through KEGG orthologs, so not all of it need apply to this organism.
Class: Metabolism > Biosynthesis of other secondary metabolites

Reactions:
  L-Aspartate => 4-Phospho-L-aspartate. ATP + L-Aspartate <=> ADP + 4-Phospho-L-aspartate (R00480, EC 2.7.2.4). Catalysed by aspartate kinase: SPTER_18850, lysC (SPTER_24720).
  Pyruvate + L-Aspartate 4-semialdehyde => (2S,4S)-4-Hydroxy-2,3,4,5-tetrahydrodipicolinate. L-Aspartate 4-semialdehyde + Pyruvate <=> (2S,4S)-4-Hydroxy-2,3,4,5-tetrahydrodipicolinate + H2O (R10147, EC 4.3.3.7). Catalysed by 4-hydroxy-tetrahydrodipicolinate synthase: dapA_1 (SPTER_18860), yjhH (SPTER_29550), dapA_2 (SPTER_40320).
  (2S,4S)-4-Hydroxy-2,3,4,5-tetrahydrodipicolinate => 2,3,4,5-Tetrahydrodipicolinate. 2,3,4,5-Tetrahydrodipicolinate + NAD+ + H2O <=> (2S,4S)-4-Hydroxy-2,3,4,5-tetrahydrodipicolinate + NADH + H+ (R04198, EC 1.17.1.8). Catalysed by 4-hydroxy-tetrahydrodipicolinate reductase: dapB_1 (SPTER_18830), dapB_2 (SPTER_40310), dapB_3 (SPTER_43650).
  (2S,4S)-4-Hydroxy-2,3,4,5-tetrahydrodipicolinate => 2,3,4,5-Tetrahydrodipicolinate. 2,3,4,5-Tetrahydrodipicolinate + NADP+ + H2O <=> (2S,4S)-4-Hydroxy-2,3,4,5-tetrahydrodipicolinate + NADPH + H+ (R04199, EC 1.17.1.8). Catalysed by 4-hydroxy-tetrahydrodipicolinate reductase: dapB_1, dapB_2, dapB_3.
  (S)-4-Hydroxymandelate => 4-Hydroxyphenylglyoxylate. (S)-4-Hydroxymandelate + Oxygen <=> 4-Hydroxyphenylglyoxylate + Hydrogen peroxide (R06633, EC 1.1.3.46). Catalysed by 4-hydroxymandelate oxidase: lldD (SPTER_33280).

Other genes on the map:
  asd (SPTER_18840): Aspartate-semialdehyde dehydrogenase [K00133; EC 1.2.1.11]
